Pathway: Folate biosynthesis - Flavivirga eckloniae
KEGG pathway fek00790
Organism: Flavivirga eckloniae (Prokaryotes > Bacteria > Bacteroidota > Flavivirga)
Genes are placed on KEGG's reference pathway by orthology. The organism may not use every step.
Class: Metabolism > Metabolism of cofactors and vitamins

[Tetrahydrofolate biosynthesis, GTP => THF (module M00126, partly present)]
(1) GTP => Formamidopyrimidine nucleoside triphosphate. GTP + H2O <=> Formamidopyrimidine nucleoside triphosphate (R00428, EC 3.5.4.16). Catalysed by GTP cyclohydrolase IA: folE (C1H87_03380), C1H87_20045, C1H87_04345.
(2) Formamidopyrimidine nucleoside triphosphate => 2,5-Diaminopyrimidine nucleoside triphosphate. Formamidopyrimidine nucleoside triphosphate + H2O <=> 2,5-Diaminopyrimidine nucleoside triphosphate + Formate (R05046, EC 3.5.4.16). Catalysed by GTP cyclohydrolase IA: folE, C1H87_20045, C1H87_04345.
(3) 2,5-Diaminopyrimidine nucleoside triphosphate <=> 2,5-Diamino-6-(5'-triphosphoryl-3',4'-trihydroxy-2'-oxopentyl)-amino-4-oxopyrimidine (R05048, EC 3.5.4.16). Catalysed by GTP cyclohydrolase IA: folE, C1H87_20045, C1H87_04345.
(4) 2,5-Diamino-6-(5'-triphosphoryl-3',4'-trihydroxy-2'-oxopentyl)-amino-4-oxopyrimidine => 7,8-Dihydroneopterin 3'-triphosphate. 7,8-Dihydroneopterin 3'-triphosphate + H2O <=> 2,5-Diamino-6-(5'-triphosphoryl-3',4'-trihydroxy-2'-oxopentyl)-amino-4-oxopyrimidine (R04639, EC 3.5.4.16). Catalysed by GTP cyclohydrolase IA: folE, C1H87_20045, C1H87_04345.
(5) 7,8-Dihydroneopterin 3'-triphosphate => Dihydroneopterin phosphate. Reaction R04638. No gene is listed for this step.
(6) Dihydroneopterin phosphate => 7,8-Dihydroneopterin. Reaction R04621. No gene is listed for this step.
(7) 7,8-Dihydroneopterin => 6-(Hydroxymethyl)-7,8-dihydropterin. 7,8-Dihydroneopterin <=> Glycolaldehyde + 6-(Hydroxymethyl)-7,8-dihydropterin (R03504, EC 4.1.2.25). Catalysed by 7,8-dihydroneopterin aldolase/epimerase/oxygenase: folB (C1H87_12205).
(8) 6-(Hydroxymethyl)-7,8-dihydropterin => 6-Hydroxymethyl-7,8-dihydropterin diphosphate. Reaction R03503. No gene is listed for this step.
(9) From the product of step 7: 6-(Hydroxymethyl)-7,8-dihydropterin => Dihydropteroate. 6-(Hydroxymethyl)-7,8-dihydropterin + 4-Aminobenzoate <=> Dihydropteroate + H2O (R03066, EC 2.5.1.15). Catalysed by dihydropteroate synthase: folP (C1H87_20125).
(10) From the product of step 8: 6-Hydroxymethyl-7,8-dihydropterin diphosphate => Dihydropteroate. 6-Hydroxymethyl-7,8-dihydropterin diphosphate + 4-Aminobenzoate <=> Diphosphate + Dihydropteroate (R03067, EC 2.5.1.15). Catalysed by dihydropteroate synthase: folP.
(11) Dihydropteroate => Dihydrofolate. ATP + Dihydropteroate + L-Glutamate <=> ADP + Orthophosphate + Dihydrofolate (R02237, EC 6.3.2.12, 6.3.2.17). Catalysed by dihydrofolate synthase / folylpolyglutamate synthase: C1H87_16655.
(12) Dihydrofolate <=> Tetrahydrofolate. Tetrahydrofolate + NAD+ <=> Dihydrofolate + NADH + H+ (R00936, EC 1.5.1.3). Catalysed by dihydrofolate reductase: C1H87_08760. Alternatively: Tetrahydrofolate + NADP+ <=> Dihydrofolate + NADPH + H+ (R00939, EC 1.5.1.3). Catalysed by dihydrofolate reductase: C1H87_08760.

[PreQ1 biosynthesis, GTP => 7-Aminomethyl-7-deazaguanine (module M00988, partly present)]
(1) GTP => Formamidopyrimidine nucleoside triphosphate. Reaction R00428 (folE, C1H87_20045, C1H87_04345), as in step 1 of module M00126.
(2) Formamidopyrimidine nucleoside triphosphate => 2,5-Diaminopyrimidine nucleoside triphosphate. Reaction R05046 (folE, C1H87_20045, C1H87_04345), as in step 2 of module M00126.
(3) 2,5-Diaminopyrimidine nucleoside triphosphate => 2,5-Diamino-6-(5'-triphosphoryl-3',4'-trihydroxy-2'-oxopentyl)-amino-4-oxopyrimidine. Reaction R05048 (folE, C1H87_20045, C1H87_04345), as in step 3 of module M00126.
(4) 2,5-Diamino-6-(5'-triphosphoryl-3',4'-trihydroxy-2'-oxopentyl)-amino-4-oxopyrimidine => 7,8-Dihydroneopterin 3'-triphosphate. Reaction R04639 (folE, C1H87_20045, C1H87_04345), as in step 4 of module M00126.
(5) 7,8-Dihydroneopterin 3'-triphosphate => 6-Carboxy-5,6,7,8-tetrahydropterin. 7,8-Dihydroneopterin 3'-triphosphate + H2O <=> 6-Carboxy-5,6,7,8-tetrahydropterin + Acetaldehyde + Triphosphate (R09959, EC 4.1.2.50). Catalysed by 6-pyruvoyltetrahydropterin/6-carboxytetrahydropterin synthase: C1H87_05755, C1H87_12960.
(6) 6-Carboxy-5,6,7,8-tetrahydropterin => 7-Carboxy-7-carbaguanine. 6-Carboxy-5,6,7,8-tetrahydropterin <=> 7-Carboxy-7-carbaguanine + Ammonia (R10002, EC 4.3.99.3). Catalysed by 7-carboxy-7-deazaguanine synthase: C1H87_17550.
(7) 7-Carboxy-7-carbaguanine => 7-Cyano-7-carbaguanine. Reaction R09978. No gene is listed for this step.
(8) 7-Cyano-7-carbaguanine => 7-Aminomethyl-7-carbaguanine. Reaction R07605. No gene is listed for this step.

[Molybdenum cofactor biosynthesis, GTP => molybdenum cofactor (module M00880, partly present)]
(1) GTP => (8S)-3',8-Cyclo-7,8-dihydroguanosine 5'-triphosphate. GTP + S-Adenosyl-L-methionine + Reduced acceptor <=> (8S)-3',8-Cyclo-7,8-dihydroguanosine 5'-triphosphate + 5'-Deoxyadenosine + L-Methionine + Acceptor (R09394, EC 4.1.99.22). Catalysed by GTP 3',8-cyclase: moaA (C1H87_02415).
(2) (8S)-3',8-Cyclo-7,8-dihydroguanosine 5'-triphosphate => Precursor Z. (8S)-3',8-Cyclo-7,8-dihydroguanosine 5'-triphosphate + H2O <=> Precursor Z + Diphosphate (R11372, EC 4.6.1.17). Catalysed by cyclic pyranopterin monophosphate synthase: C1H87_02410.
(3) Precursor Z => Molybdopterin. Precursor Z + 2 Thiocarboxy-[sulfur-carrier protein] <=> Molybdopterin + 2 Sulfur-carrier protein (R09395, EC 2.8.1.12). Catalysed by molybdopterin synthase catalytic subunit: C1H87_02400.
(4) Molybdopterin => Adenylated molybdopterin. Reaction R09726. No gene is listed for this step.
(5) Adenylated molybdopterin => Molybdoenzyme molybdenum cofactor. Adenylated molybdopterin + Molybdate <=> Molybdoenzyme molybdenum cofactor + AMP + H2O (R09735, EC 2.10.1.1). Catalysed by molybdopterin molybdotransferase: C1H87_02370.

[Further reactions]
  GTP => 2,5-Diamino-6-(5-phospho-D-ribosylamino)pyrimidin-4(3H)-one. GTP + 4 H2O <=> Formate + 2,5-Diamino-6-(5-phospho-D-ribosylamino)pyrimidin-4(3H)-one + 2 Orthophosphate (R00425, EC 3.5.4.25). Catalysed by 3,4-dihydroxy 2-butanone 4-phosphate synthase / GTP cyclohydrolase II: ribB (C1H87_01870).
  7,8-Dihydroneopterin 3'-triphosphate => 6-Pyruvoyltetrahydropterin. 7,8-Dihydroneopterin 3'-triphosphate <=> 6-Pyruvoyltetrahydropterin + Triphosphate (R04286, EC 4.2.3.12). Catalysed by 6-pyruvoyltetrahydropterin/6-carboxytetrahydropterin synthase: C1H87_05755, C1H87_12960.
  7,8-Dihydroneopterin => 7,8-Dihydroxanthopterin. 7,8-Dihydroneopterin + Oxygen <=> 7,8-Dihydroxanthopterin + Formate + Glycolaldehyde (R11037, EC 1.13.11.81). Catalysed by 7,8-dihydroneopterin aldolase/epimerase/oxygenase: folB.
  7,8-Dihydroneopterin <=> 7,8-Dihydromonapterin (R11073, EC 5.1.99.8). Catalysed by 7,8-dihydroneopterin aldolase/epimerase/oxygenase: folB.
  Dihydrofolate <=> Folate. Dihydrofolate + NAD+ <=> Folate + NADH + H+ (R02235, EC 1.5.1.3). Catalysed by dihydrofolate reductase: C1H87_08760.
  Folate => Tetrahydrofolate. Tetrahydrofolate + 2 NAD+ <=> Folate + 2 NADH + 2 H+ (R00937, EC 1.5.1.3). Catalysed by dihydrofolate reductase: C1H87_08760.
  Tetrahydrofolate <=> THF-L-glutamate. ATP + Tetrahydrofolate + L-Glutamate <=> ADP + Orthophosphate + THF-L-glutamate (R00942, EC 6.3.2.17). Catalysed by dihydrofolate synthase / folylpolyglutamate synthase: C1H87_16655.
  Folate => Tetrahydrofolate. Tetrahydrofolate + 2 NADP+ <=> Folate + 2 NADPH + 2 H+ (R00940, EC 1.5.1.3). Catalysed by dihydrofolate reductase: C1H87_08760.
  Dihydrofolate <=> Folate. Dihydrofolate + NADP+ <=> Folate + NADPH + H+ (R02236, EC 1.5.1.3). Catalysed by dihydrofolate reductase: C1H87_08760.
  Tetrahydrobiopterin => 4a-Hydroxytetrahydrobiopterin. L-Phenylalanine + Tetrahydrobiopterin + Oxygen <=> L-Tyrosine + 4a-Hydroxytetrahydrobiopterin (R07211, EC 1.14.16.1). Catalysed by phenylalanine-4-hydroxylase: C1H87_07975.
  4a-Hydroxytetrahydrobiopterin => Dihydrobiopterin. 4a-Hydroxytetrahydrobiopterin <=> Dihydrobiopterin + H2O (R04734, EC 4.2.1.96). Catalysed by 4a-hydroxytetrahydrobiopterin dehydratase: C1H87_01515.
  7,8-Dihydrobiopterin => Tetrahydrobiopterin. Tetrahydrobiopterin + NADP+ <=> 7,8-Dihydrobiopterin + NADPH + H+ (R11765, EC 1.5.1.3). Catalysed by dihydrofolate reductase: C1H87_08760.
  Molybdoenzyme molybdenum cofactor => Guanylyl molybdenum cofactor. Molybdoenzyme molybdenum cofactor + GTP <=> Guanylyl molybdenum cofactor + Diphosphate (R11581, EC 2.7.7.77). Catalysed by molybdenum cofactor guanylyltransferase: C1H87_02385.
  Molybdoenzyme molybdenum cofactor => Cytidylyl molybdenum cofactor. Molybdoenzyme molybdenum cofactor + CTP <=> Cytidylyl molybdenum cofactor + Diphosphate (R11582, EC 2.7.7.76). Catalysed by molybdenum cofactor cytidylyltransferase: C1H87_02725.
  Chorismate => 4-Amino-4-deoxychorismate. Chorismate + L-Glutamine <=> 4-Amino-4-deoxychorismate + L-Glutamate (R01716, EC 2.6.1.85). Catalysed by para-aminobenzoate synthetase component I: pabB (C1H87_02800).
  THF-polyglutamate <=> THF-polyglutamate. ATP + THF-polyglutamate(n) + L-Glutamate <=> ADP + Orthophosphate + THF-polyglutamate(n+1) (R04241, EC 6.3.2.17). Catalysed by dihydrofolate synthase / folylpolyglutamate synthase: C1H87_16655.
